Galactose metabolism in Hymenobacter fodinae

Class: Carbohydrate metabolism. Proteins placed by automatic annotation (unreviewed entries).

Member: galactokinase (EC 2.7.1.6). Genes: galK (EU556_22525, A0A4Z0P434), galK (EU556_11650, A0A4Z0P7K4)
  alpha-D-galactose + ATP = alpha-D-galactose 1-phosphate + ADP + H(+) [RHEA:13553]
Member: UDP-glucose--hexose-1-phosphate uridylyltransferase (EC 2.7.7.12). Genes: EU556_22520 (A0A4Z0P431), EU556_11645 (A0A4Z0P7T3)
  alpha-D-galactose 1-phosphate + UDP-alpha-D-glucose = alpha-D-glucose 1-phosphate + UDP-alpha-D-galactose [RHEA:13989]
Member: UDP-glucose 4-epimerase (EC 5.1.3.2). Genes: galE (EU556_19635, A0A4Z0P553)
  UDP-alpha-D-glucose = UDP-alpha-D-galactose [RHEA:22168]
